Pyridoxal 5'-phosphate biosynthesis in Kitasatospora gansuensis

Class: Cofactor biosynthesis. Proteins placed by automatic annotation (unreviewed entries).

Member: pyridoxal 5'-phosphate synthase (glutamine hydrolyzing) (EC 4.3.3.6). Genes: pdxS (F4556_000882, A0A7W7S7Y8)
  aldehydo-D-ribose 5-phosphate + D-glyceraldehyde 3-phosphate + L-glutamine = pyridoxal 5'-phosphate + L-glutamate + phosphate + 3 H2O + H(+) [RHEA:31507]
Member: pyridoxal 5'-phosphate synthase (glutamine hydrolyzing) (EC 4.3.3.6); glutaminase (EC 3.5.1.2). Genes: pdxT (F4556_000881, A0A7W7WFM1)
  aldehydo-D-ribose 5-phosphate + D-glyceraldehyde 3-phosphate + L-glutamine = pyridoxal 5'-phosphate + L-glutamate + phosphate + 3 H2O + H(+) [RHEA:31507]
  L-glutamine + H2O = L-glutamate + NH4(+) [RHEA:15889]
